UMP biosynthesis via de novo pathway in Cannabis sativa

Class: Pyrimidine metabolism. Proteins placed by automatic annotation (unreviewed entries).

Sub-pathway: (S)-dihydroorotate from bicarbonate
Step 1 of 3: carbamoyl-phosphate synthase (ammonia) (EC 6.3.4.16). Genes: G4B88_025027 (A0A7J6DQ93), G4B88_002839 (A0A7J6ECR2), evm.TU.09.4 (A0A803QG26)
  hydrogencarbonate + NH4(+) + 2 ATP = carbamoyl phosphate + 2 ADP + phosphate + 2 H(+) [RHEA:18029]
Step 2 of 3: aspartate carbamoyltransferase (EC 2.1.3.2). Genes: G4B88_023403 (A0A7J6I1U6), evm.TU.04.1264 (A0A803PCD9)
  carbamoyl phosphate + L-aspartate = N-carbamoyl-L-aspartate + phosphate + H(+) [RHEA:20013]
Step 3 of 3: dihydroorotase (EC 3.5.2.3). Genes: evm.TU.10.1359 (A0A803QJG3), evm.TU.10.1360 (A0A803QJG5)
  (S)-dihydroorotate + H2O = N-carbamoyl-L-aspartate + H(+) [RHEA:24296]

Sub-pathway: orotate from (S)-dihydroorotate (quinone route)
Step 1 of 1: dihydroorotate dehydrogenase (quinone) (EC 1.3.5.2). Genes: G4B88_025615 (A0A7J6EB86), G4B88_025098 (A0A7J6FFZ3)
  (S)-dihydroorotate + a quinone = orotate + a quinol [RHEA:30187]

Sub-pathway: UMP from orotate
Step 2 of 2: orotidine-5'-phosphate decarboxylase (EC 4.1.1.23); orotate phosphoribosyltransferase (EC 2.4.2.10). Genes: G4B88_024270 (A0A7J6DNH5), G4B88_009772 (A0A7J6E2T0), evm.TU.03.33 (A0A803P8K9)
  orotidine 5'-phosphate + H(+) = UMP + CO2 [RHEA:11596]
  orotidine 5'-phosphate + diphosphate = orotate + 5-phospho-alpha-D-ribose 1-diphosphate [RHEA:10380]

Not placed at a step:
Other members. Genes: G4B88_006739 (A0A7J6GU77)
